Methylglyoxal degradation in Caulobacter vibrioides OR37

Class: Secondary metabolite metabolism. Proteins placed by automatic annotation (unreviewed entries).

Sub-pathway: (R)-lactate from methylglyoxal
Step 2 of 2: hydroxyacylglutathione hydrolase (EC 3.1.2.6). Genes: gloB (OR37_02102, R0ELT7)
  an S-(2-hydroxyacyl)glutathione + H2O = a 2-hydroxy carboxylate + glutathione + H(+) [RHEA:21864]
